# O-Antigen repeat unit biosynthesis - Symbiopectobacterium purcellii
KEGG pathway sym00542
Organism: Symbiopectobacterium purcellii (Prokaryotes > Bacteria > Enterobacteria > Symbiopectobacterium)
Derived from the reference map by orthology, which does not show that the pathway is active here.
Class: Metabolism > Glycan biosynthesis and metabolism

## Genes
- wecA (K6K13_22260): UDP-N-acetylglucosamine--undecaprenyl-phosphate N-acetylglucosaminephosphotransferase [K02851; EC 2.7.8.33, 2.7.8.35]
- wecA (K6K13_06735): UDP-N-acetylglucosamine--undecaprenyl-phosphate N-acetylglucosaminephosphotransferase [K02851; EC 2.7.8.33, 2.7.8.35]
